# Phosphonate and phosphinate metabolism - Azospirillum lipoferum
KEGG pathway ali00440
Organism: Azospirillum lipoferum (Prokaryotes > Bacteria > Alphaproteobacteria > Azospirillum)
Projected from a reference pathway through KEGG orthologs, so not all of it need apply to this organism.
Class: Metabolism > Metabolism of other amino acids

Reactions
- Phosphonoacetaldehyde => Acetaldehyde. Phosphonoacetaldehyde + H2O <=> Acetaldehyde + Orthophosphate (R00747, EC 3.11.1.1). Catalysed by phosphonoacetaldehyde hydrolase: phnX (AZOLI_p20204).
- alpha-D-Ribose 1,2-cyclic phosphate 5-phosphate => D-Ribose 1,5-bisphosphate. alpha-D-Ribose 1,2-cyclic phosphate 5-phosphate + H2O <=> D-Ribose 1,5-bisphosphate (R10205, EC 3.1.4.55). Catalysed by phosphoribosyl 1,2-cyclic phosphate phosphodiesterase: AZOLI_1726.
- 2-Aminoethylphosphonate => Phosphonoacetaldehyde. 2-Aminoethylphosphonate + Pyruvate <=> Phosphonoacetaldehyde + L-Alanine (R04152, EC 2.6.1.37). Catalysed by 2-aminoethylphosphonate-pyruvate transaminase: AZOLI_p20203.
- (1R)-(2-Amino-1-hydroxyethyl)phosphonate => Phosphonoacetaldehyde. (1R)-(2-Amino-1-hydroxyethyl)phosphonate <=> Phosphonoacetaldehyde + Ammonia (R13195, EC 4.3.1.33). Catalysed by (R)-1-hydroxy-2-aminoethylphosphonate ammonia-lyase: AZOLI_p20205.
